Organism: Sorghum bicolor
Source: MapMan bin assignment (PLAZA 5.0)

Genes assigned to this bin (1):
- LOC8060693 (pentatricopeptide repeat-containing protein At5g46580, chloroplastic)

MapMan bin: RNA processing > organelle machinery > post-transcriptional gene expression regulation > plastidial rRNA processing factor (SOT1)
Identifier: 16.11.5.8
Parent bin: RNA processing > organelle machinery > post-transcriptional gene expression regulation
